Isoprenoid biosynthesis in Amylibacter IMCC11727

Genome GCF_029854195.1 (Alphaproteobacteria); 12 of 18 orthologous groups present.

- GlpA, Glycerol-3-phosphate dehydrogenase (COG0578; EC 1.1.5.3): QBD29_RS00675 (WP_280099417.1, 409 aa), QBD29_RS15575 (WP_280099000.1, 525 aa)
- GpsA, Glycerol-3-phosphate dehydrogenase (COG0240; EC 1.1.1.94): QBD29_RS00775 (WP_280099434.1, 318 aa)
- HMG1, Hydroxymethylglutaryl-CoA reductase (COG1257; EC 1.1.1.34): QBD29_RS15935 (WP_280099069.1, 424 aa)
- Idi, Isopentenyldiphosphate isomerase (COG1443; EC 5.3.3.2): QBD29_RS17100 (WP_280099290.1, 181 aa)
- LldD, Isopentenyl-diphosphate delta-isomerase (COG1304; EC 5.3.3.2): QBD29_RS08060 (WP_280100786.1, 368 aa), QBD29_RS12650 (WP_280098454.1, 388 aa)
- Dxr, 1-deoxy-D-xylulose 5-phosphate reductoisomerase (COG0743; EC 1.1.1.267): QBD29_RS11265 (WP_280098190.1, 386 aa)
- IspA, Geranylgeranyl pyrophosphate synthase (COG0142; EC 2.5.1.10): QBD29_RS00600 (WP_280101002.1, 271 aa), QBD29_RS16295 (WP_280100990.1, 312 aa)
- IspD, 2-C-methyl-D-erythritol 4-phosphate cytidylyltransferase (COG1211; EC 2.7.7.60): QBD29_RS09430 (WP_280097839.1, 380 aa)
- IspE, 4-diphosphocytidyl-2-C-methyl-D-erythritol 2-phosphate synthase (COG1947; EC 2.7.1.148): QBD29_RS16300 (WP_280099137.1, 272 aa)
- IspF, 2-C-methyl-D-erythritol 2,4-cyclodiphosphate synthase (COG0245; EC 4.6.1.12): QBD29_RS09430 (WP_280097839.1, 380 aa)
- IspG, 4-hydroxy-3-methylbut-2-enyl diphosphate synthase IspG/GcpE (COG0821; EC 1.17.7.1;EC 1.17.7.3): QBD29_RS11695 (WP_280098270.1, 375 aa)
- IspH, 4-Hydroxy-3-methylbut-2-enyl diphosphate reductase IspH (COG0761; EC 1.17.7.4): QBD29_RS03640 (WP_280099966.1, 317 aa)
Not found in this genome: DAK1 (COG2376), GldA (COG0371), PksG (COG3425), ERG12 (COG1577), ERG8 (COG3890), MVD1 (COG3407)
